Riboflavin/FAD biosynthesis in Romboutsia sp. CE17

Genome GCF_012317385.1 (Clostridia); 7 of 12 orthologous groups present.

- ribA, GTP cyclohydrolase II (COG0807; EC 3.5.4.25): HF520_RS00870 (WP_168572232.1, 400 aa)
- RibD1, Diaminohydroxyphosphoribosylaminopyrimidine deaminase (COG0117; EC 3.5.4.26): HF520_RS00860 (WP_168572230.1, 364 aa)
- RibD2, 5-amino-6-(5-phosphoribosylamino)uracil reductase (COG1985; EC 1.1.1.193): HF520_RS00860 (WP_168572230.1, 364 aa)
- RibB, 3,4-dihydroxy-2-butanone 4-phosphate synthase (COG0108; EC 4.1.99.12): HF520_RS00870 (WP_168572232.1, 400 aa)
- RibE, 6,7-dimethyl-8-ribityllumazine synthase (COG0054; EC 2.5.1.78): HF520_RS00875 (WP_168572233.1, 153 aa)
- RibC, Riboflavin synthase (COG0307; EC 2.5.1.9): HF520_RS00865 (WP_168572231.1, 218 aa)
- RibF1, FAD synthase (COG0196; EC 2.7.7.2): HF520_RS08885 (WP_168573681.1, 308 aa)
Not found in this genome: gch3 (COG2429), ArfB (COG1402), RibCA (COG1731), RifK (COG1339), RibL (COG0615)
